MapMan bin: Protein translocation > endoplasmic reticulum > GET post-translational insertion system
Species: Oropetium thomaeum
Database: MapMan bin assignment (PLAZA 5.0)
Identifier: 23.3.2
Parent bin: Protein translocation > endoplasmic reticulum
Child terms with annotated genes: Protein translocation > endoplasmic reticulum > GET post-translational insertion system > component GET3 (1); Protein translocation > endoplasmic reticulum > GET post-translational insertion system > component GET1 (3); Protein translocation > endoplasmic reticulum > GET post-translational insertion system > GET4-GET5 scaffold subcomplex (2)

Protein translocation > endoplasmic reticulum > GET post-translational insertion system > component GET3 (1):
Ot_Chr2_g06636

Protein translocation > endoplasmic reticulum > GET post-translational insertion system > component GET1 (3):
Ot_Chr2_g17232, Ot_Chr2_gn32138, Ot_Un38_gn40861

Protein translocation > endoplasmic reticulum > GET post-translational insertion system > GET4-GET5 scaffold subcomplex (2):
Ot_Chr1_g24905, Ot_Chr3_g07190
